EMBL GEMs Marinococcus halotolerans DSM 16375: Arginine and proline metabolism
Organism: Marinococcus halotolerans DSM 16375
29 reactions and 30 genes.
The model file names no subsystems; reactions are grouped by the subsystem or pathway that their identifiers have in BiGG, VMH, KEGG or MetaCyc, so a group may be only a fragment of its pathway.

- N2-Acetyl-L-ornithine + H2O => Acetate + Ornithine in the cytosol. Acetylornithine deacetylase (EC 3.5.1.16), encoded by WP_022794344.1.
- Carbamoyl phosphate + Ornithine <=> L-Citrulline + H+ + Phosphate in the cytosol. Ornithine carbamoyltransferase (EC 2.1.3.3), encoded by WP_022793235.1.
- L-Aspartate + ATP + L-Citrulline => AMP + N(omega)-(L-Arginino)succinate + H+ + Diphosphate in the cytosol. Argininosuccinate synthase (EC 6.3.4.5), encoded by WP_022793089.1.
- N(omega)-(L-Arginino)succinate <=> L-Arginine + Fumarate in the cytosol. Argininosuccinate lyase (EC 4.3.2.1), encoded by WP_022793090.1.
- L-Arginine + H+ => Agmatine + CO2 in the cytosol. Arginine decarboxylase (EC 4.1.1.19), encoded by WP_022792646.1.
- Agmatine + H2O => Putrescine + Urea in the cytosol. Agmatinase (EC 3.5.3.11), encoded by WP_022793059.1 or WP_022793785.1.
- 2-Oxoglutarate + Putrescine => 4-Aminobutanal + L-Glutamate in the cytosol. Putrescine Transaminase (EC 2.6.1.82), no gene assigned.
- 4-Aminobutanal + H2O + Nicotinamide adenine dinucleotide => 4-Aminobutanoate + 2 H+ + Nicotinamide adenine dinucleotide - reduced in the cytosol. Aminobutyraldehyde dehydrogenase (EC 1.2.1.3), encoded by WP_022792526.1.
- 4-Aminobutanoate + 2-Oxoglutarate => L-Glutamate + Succinic semialdehyde in the cytosol. 4-aminobutyrate transaminase (EC 2.6.1.19), no gene assigned.
- Acetyl-CoA + L-Glutamate => N-Acetyl-L-glutamate + Coenzyme A + H+ in the cytosol. N-acetylglutamate synthase (EC 2.3.1.1), encoded by WP_022793230.1.
- N-Acetyl-L-glutamate + ATP => N-Acetyl-L-glutamyl 5-phosphate + ADP in the cytosol. Acetylglutamate kinase (EC 2.7.2.8), encoded by WP_022793231.1.
- N-Acetyl-L-glutamate 5-semialdehyde + Nicotinamide adenine dinucleotide phosphate + Phosphate <=> N-Acetyl-L-glutamyl 5-phosphate + H+ + Nicotinamide adenine dinucleotide phosphate - reduced in the cytosol. N-acetyl-g-glutamyl-phosphate reductase (EC 1.2.1.38), encoded by WP_022793229.1.
- N2-Acetyl-L-ornithine + 2-Oxoglutarate <=> N-Acetyl-L-glutamate 5-semialdehyde + L-Glutamate in the cytosol. Acetylornithine transaminase (EC 2.6.1.11), encoded by WP_022792625.1 or WP_022793232.1.
- N-Acetyl-L-glutamate 5-semialdehyde + H2O => Acetate + L-Glutamate 5-semialdehyde in the cytosol. N-acetylornithine deacetylase, encoded by WP_022794344.1.
- L-Glutamate 5-semialdehyde => 1-Pyrroline-5-carboxylate + H+ + H2O in the cytosol. L-glutamate 5-semialdehyde dehydratase (spontaneous), spontaneous (no gene).
- 1-Pyrroline-5-carboxylate + 2 H2O + Nicotinamide adenine dinucleotide => L-Glutamate + H+ + Nicotinamide adenine dinucleotide - reduced in the cytosol. 1-pyrroline-5-carboxylate dehydrogenase (EC 1.5.1.12), encoded by WP_022794433.1.
- ATP + L-Glutamate => ADP + L-Glutamate 5-phosphate in the cytosol. Glutamate 5-kinase (EC 2.7.2.11), encoded by WP_022792674.1.
- L-Glutamate 5-phosphate + H+ + Nicotinamide adenine dinucleotide phosphate - reduced => L-Glutamate 5-semialdehyde + Nicotinamide adenine dinucleotide phosphate + Phosphate in the cytosol. Glutamate-5-semialdehyde dehydrogenase (EC 1.2.1.41), encoded by WP_022792673.1.
- 1-Pyrroline-5-carboxylate + 2 H+ + Nicotinamide adenine dinucleotide phosphate - reduced => Nicotinamide adenine dinucleotide phosphate + L-Proline in the cytosol. Pyrroline-5-carboxylate reductase (EC 1.5.1.2), encoded by WP_022792672.1.
- Flavin adenine dinucleotide oxidized + L-Proline => 1-Pyrroline-5-carboxylate + Flavin adenine dinucleotide reduced + H+ in the cytosol. Proline dehydrogenase (EC 1.5.99.8), encoded by WP_022794099.1.
- H+ + Nicotinamide adenine dinucleotide - reduced + Succinic semialdehyde <=> Gamma-hydroxybutyrate + Nicotinamide adenine dinucleotide in the cytosol. Gamma-hydroxybutyrate dehydrogenase (NADH) (EC 1.1.1.61), no gene assigned.
- H2O + Nicotinamide adenine dinucleotide + Succinic semialdehyde => 2 H+ + Nicotinamide adenine dinucleotide - reduced + Succinate in the cytosol. Succinate-semialdehyde dehydrogenase (NAD) (EC 1.2.1.24), encoded by WP_022792485.1 or WP_022793436.1 or WP_022793850.1.
- H2O + Nicotinamide adenine dinucleotide phosphate + Succinic semialdehyde => 2 H+ + Nicotinamide adenine dinucleotide phosphate - reduced + Succinate in the cytosol. Succinate-semialdehyde dehydrogenase (NADP) (EC 1.2.1.79), encoded by WP_022792485.1 or WP_022793850.1 or WP_027847410.1.
- S-Adenosylmethioninamine + Putrescine => 5-Methylthioadenosine + H+ + Spermidine in the cytosol. Spermidine synthase (EC 2.5.1.16), encoded by WP_022793058.1.
- 5-Methylthioadenosine + H2O => 5-Methylthio-D-ribose + Adenine in the cytosol. Methylthioadenosine nucleosidase (EC 3.2.2.9), encoded by WP_022793824.1.
- Ornithine => Ammonium + L-Proline in the cytosol. Ornithine cyclodeaminase (EC 4.3.1.12), encoded by WP_022794614.1.
- 2-Oxoglutarate + Ornithine => L-Glutamate + L-Glutamate 5-semialdehyde in the cytosol. Ornithine transaminase (EC 2.6.1.13), encoded by WP_022792625.1.
- S-Adenosyl-L-methionine + H+ => S-Adenosylmethioninamine + CO2 in the cytosol. Adenosylmethionine decarboxylase (EC 4.1.1.50), encoded by WP_022793113.1.
- 2 ATP + L-Glutamine + H2O + Bicarbonate => 2 ADP + Carbamoyl phosphate + L-Glutamate + 2 H+ + Phosphate in the cytosol. Carbamoyl-phosphate synthase (glutamine-hydrolysing) (EC 6.3.5.5), encoded by (WP_022792712.1 and WP_022792713.1) or (WP_022793233.1 and WP_022793234.1).